Organism: Rhizobium chutanense. Proteins placed by automatic annotation (unreviewed entries).

Sub-pathway: XMP from IMP
Step 1 of 1: IMP dehydrogenase (EC 1.1.1.205). Genes: guaB (CO666_15935, A0A2A6JAC4)
  IMP + NAD(+) + H2O = XMP + NADH + H(+) [RHEA:11708]

Pathway: XMP biosynthesis via de novo pathway (purine metabolism) in Rhizobium chutanense.
